One subsystem of 2016505.3 (emmamglass/ProbioticsAndWomensHealth), a genome-scale metabolic model of Parenemella sanctibonifatiensis: 3 reactions and 1 gene.
The model file names no subsystems; reactions are grouped by the subsystem or pathway that their identifiers have in BiGG, VMH, KEGG or MetaCyc, so a group may be only a fragment of its pathway.
Gene identifiers with a prefix, such as mgg:MPLG2_2121, appear to be sequence matches in KEGG and can belong to other species.

1. 4,4'-Diapophytoene:Fad Oxidoreductase, EC 1.3.8.2
   FADH2 + 4,4'-Diaponeurosporene -> (6E,8E,10E,12E,14E,16E,18E)-2,6,10,15,19,23-hexamethyltetracosa-2,6,8,10,12,14,16,18,22-nonaene + FAD  (cytosol)
   Genes: mgg:MPLG2_2121

2. 4,4'-Diapophytoene:Fad Oxidoreductase, EC 1.3.8.2
   (6E,8E,10E,12E,14E,16E,18E)-2,6,10,15,19,23-hexamethyltetracosa-2,6,8,10,12,14,16,18,22-nonaene + FADH2 -> FAD + (6E,8E,10E,12E,14E,18E)-2,6,10,15,19,23-hexamethyltetracosa-2,6,8,10,12,14,18,22-octaene  (cytosol)
   Genes: mgg:MPLG2_2121

3. 4,4'-Diapophytoene:Fad Oxidoreductase, EC 1.3.8.2
   (6E,8E,10E,12E,14E,18E)-2,6,10,15,19,23-hexamethyltetracosa-2,6,8,10,12,14,18,22-octaene + FADH2 -> Dehydrosqualene + FAD  (cytosol)
   Genes: mgg:MPLG2_2121

Subsystem: staphyloxanthin biosynthesis